A KEGG organism pathway
Organism: Amycolatopsis nalaikhensis (Prokaryotes > Bacteria > Actinomycetota > Amycolatopsis)
Projected from a reference pathway through KEGG orthologs, so not all of it need apply to this organism.
Only part of this genome's gene assignments is listed here.

Reaction sequence 1 (genes listed for only part of it):
(1) L-Valine <=> 3-Methyl-2-oxobutanoic acid. Reaction R01214.
(2) 3-Methyl-2-oxobutanoic acid => 2-Dehydropantoate. 5,10-Methylenetetrahydrofolate + 3-Methyl-2-oxobutanoic acid + H2O <=> Tetrahydrofolate + 2-Dehydropantoate (R01226, EC 2.1.2.11). Catalysed by 3-methyl-2-oxobutanoate hydroxymethyltransferase: panB (QP939_06485).
(3) 2-Dehydropantoate <=> (R)-Pantoate. Reaction R02472.
(4) New starting compound: L-Aspartate => beta-Alanine. L-Aspartate <=> beta-Alanine + CO2 (R00489, EC 4.1.1.11). Catalysed by aspartate 1-decarboxylase: QP939_17105.
(5) (R)-Pantoate + beta-Alanine => Pantothenate. ATP + (R)-Pantoate + beta-Alanine <=> AMP + Diphosphate + Pantothenate (R02473, EC 6.3.2.1). Catalysed by pantoate--beta-alanine ligase: panC (QP939_17100).

Reaction sequence 2 (genes listed for only part of it):
(1) Pantothenate => D-4'-Phosphopantothenate. ATP + Pantothenate <=> ADP + D-4'-Phosphopantothenate (R03018, EC 2.7.1.33). Catalysed by type I pantothenate kinase: coaA (QP939_12700).
(2) D-4'-Phosphopantothenate => (R)-4'-Phosphopantothenoyl-L-cysteine. Reaction R04230 or R04231.
(3) (R)-4'-Phosphopantothenoyl-L-cysteine => Pantetheine 4'-phosphate. Reaction R03269.
(4) Pantetheine 4'-phosphate <=> Dephospho-CoA. ATP + Pantetheine 4'-phosphate <=> Diphosphate + Dephospho-CoA (R03035, EC 2.7.7.3). Catalysed by pantetheine-phosphate adenylyltransferase: coaD (QP939_01945).
(5) Dephospho-CoA => CoA. ATP + Dephospho-CoA <=> ADP + CoA (R00130, EC 2.7.1.24). Catalysed by dephospho-CoA kinase: coaE (QP939_32115).

Further reactions:
  3-Aminopropanal => beta-Alanine. 3-Aminopropanal + NAD+ + H2O <=> beta-Alanine + NADH + H+ (R00904, EC 1.2.1.3). Catalysed by aldehyde dehydrogenase (NAD+): QP939_08155.
  Pyruvate => (S)-2-Acetolactate. (S)-2-Acetolactate + CO2 <=> 2 Pyruvate (R00226, EC 2.2.1.6). Catalysed by acetolactate synthase I/II/III large subunit: QP939_15000; acetolactate synthase I/III small subunit: ilvN (QP939_02410).
  (S)-2-Acetolactate => (R)-2,3-Dihydroxy-3-methylbutanoate. (R)-2,3-Dihydroxy-3-methylbutanoate + NADP+ <=> (S)-2-Acetolactate + NADPH + H+ (R04439, EC 1.1.1.86). Catalysed by ketol-acid reductoisomerase: ilvC (QP939_02405), ilvC (QP939_15010).
  (R)-2,3-Dihydroxy-3-methylbutanoate => 3-Methyl-2-oxobutanoic acid. (R)-2,3-Dihydroxy-3-methylbutanoate <=> 3-Methyl-2-oxobutanoic acid + H2O (R04441, EC 4.2.1.9). Catalysed by dihydroxy-acid dehydratase: ilvD (QP939_02425), ilvD (QP939_25485), ilvD (QP939_46370).
  5,6-Dihydrouracil => 3-Ureidopropionate. 5,6-Dihydrouracil + H2O <=> 3-Ureidopropionate (R02269, EC 3.5.2.2). Catalysed by dihydropyrimidinase: hydA (QP939_30045).
  Pantetheine => Pantetheine 4'-phosphate. ATP + Pantetheine <=> ADP + Pantetheine 4'-phosphate (R02971, EC 2.7.1.33). Catalysed by type I pantothenate kinase: coaA.
  N-((R)-Pantothenoyl)-L-cysteine => (R)-4'-Phosphopantothenoyl-L-cysteine. ATP + N-((R)-Pantothenoyl)-L-cysteine <=> ADP + (R)-4'-Phosphopantothenoyl-L-cysteine (R04391, EC 2.7.1.33). Catalysed by type I pantothenate kinase: coaA.

This pathway is Pantothenate and CoA biosynthesis - Amycolatopsis nalaikhensis.
KEGG pathway anw00770
Class: Metabolism > Metabolism of cofactors and vitamins

Modules complete in this genome:
  Valine/isoleucine biosynthesis, pyruvate => valine / 2-oxobutanoate => isoleucine (M00019)
  Pantothenate biosynthesis, valine/L-aspartate => pantothenate (M00119)
  Coenzyme A biosynthesis, pantothenate => CoA (M00120)
